# Base excision repair - Actinomadura citrea
KEGG pathway acir03410
Organism: Actinomadura citrea (Prokaryotes > Bacteria > Actinomycetota > Actinomadura)
Derived from the reference map by orthology, which does not show that the pathway is active here.
Class: Genetic Information Processing > Replication and repair

[Genes]
  OG979_27010: exodeoxyribonuclease III [K01142; EC 3.1.11.2]
  OG979_04475: deoxyribonuclease IV [K01151; EC 3.1.21.2]
  OG979_18540: deoxyribonuclease IV [K01151; EC 3.1.21.2]
  OG979_09405: DNA-3-methyladenine glycosylase I [K01246; EC 3.2.2.20]
  ligA (OG979_01800): NAD-dependent DNA ligase LigA [K01972; EC 6.5.1.2]
  ligA (OG979_07440): NAD-dependent DNA ligase LigA [K01972; EC 6.5.1.2]
  ligA (OG979_41045): NAD-dependent DNA ligase LigA [K01972; EC 6.5.1.2]
  polA (OG979_03465): DNA polymerase I [K02335; EC 2.7.7.7]
  polA (OG979_34175): DNA polymerase I [K02335; EC 2.7.7.7]
  OG979_21615: A/G-specific adenine glycosylase [K03575; EC 3.2.2.31]
  OG979_06135: uracil-DNA glycosylase [K03648; EC 3.2.2.27]
  OG979_26095: uracil-DNA glycosylase [K03648; EC 3.2.2.27]
  mug (OG979_31125): G/U mismatch-specific DNA glycosylase [K03649; EC 3.2.2.28]
  OG979_41555: DNA-3-methyladenine glycosylase [K03652; EC 3.2.2.21]
  OG979_06005: DNA glycosylase [K05522; EC 3.2.2.-, 4.2.99.18]
  OG979_39515: Fpg/Nei family DNA glycosylase [K05522; EC 3.2.2.-, 4.2.99.18]
  mutM (OG979_06895): bifunctional DNA-formamidopyrimidine glycosylase/DNA-(apurinic or apyrimidinic site) lyase [K10563; EC 3.2.2.23, 4.2.99.18]
  OG979_17710: zf-TFIIB domain-containing protein [K10563; EC 3.2.2.23, 4.2.99.18]
  OG979_34730: hypothetical protein [K10563; EC 3.2.2.23, 4.2.99.18]
  OG979_41180: hypothetical protein [K10563; EC 3.2.2.23, 4.2.99.18]
  nth (OG979_19320): endonuclease III [K10773; EC 3.2.2.-, 4.2.99.18]
  OG979_18730: helix-turn-helix domain-containing protein [K13529; EC 3.2.2.21]
  OG979_10895: uracil-DNA glycosylase [K21929; EC 3.2.2.27]
